Adenosylcobalamin biosynthesis in Nitrosomonas communis

Class: Cofactor biosynthesis. Proteins placed by automatic annotation (unreviewed entries).

Sub-pathway: adenosylcobalamin from cob(II)yrinate a,c-diamide
Step 2 of 7: corrinoid adenosyltransferase (EC 2.5.1.17). Genes: AAW31_04105 (A0A0F7KKG6), SAMN05421863_100878 (A0A1I4M4S0)
  2 cob(II)yrinate a,c diamide + reduced [electron-transfer flavoprotein] + 2 ATP = 2 adenosylcob(III)yrinate a,c-diamide + 2 triphosphate + oxidized [electron-transfer flavoprotein] + 3 H(+) [RHEA:11528]
  2 cob(II)alamin + reduced [electron-transfer flavoprotein] + 2 ATP = 2 adenosylcob(III)alamin + 2 triphosphate + oxidized [electron-transfer flavoprotein] + 3 H(+) [RHEA:28671]
Step 5 of 7: adenosylcobinamide-phosphate guanylyltransferase (EC 2.7.7.62); adenosylcobinamide kinase (EC 2.7.1.156). Genes: SAMN05421863_100873 (A0A1I4M410)
  adenosylcob(III)inamide phosphate + GTP + H(+) = adenosylcob(III)inamide-GDP + diphosphate [RHEA:22712]
  adenosylcob(III)inamide + GTP = adenosylcob(III)inamide phosphate + GDP + H(+) [RHEA:15765]
  adenosylcob(III)inamide + ATP = adenosylcob(III)inamide phosphate + ADP + H(+) [RHEA:15769]
Step 5 of 7: adenosylcobinamide-phosphate guanylyltransferase (EC 2.7.7.62); adenosylcobinamide kinase (EC 2.7.1.156). Genes: AAW31_04075 (A0A0F7KDD3)
  adenosylcob(III)inamide phosphate + GTP + H(+) = adenosylcob(III)inamide-GDP + diphosphate [RHEA:22712]
  adenosylcob(III)inamide + ATP = adenosylcob(III)inamide phosphate + ADP + H(+) [RHEA:15769]
  adenosylcob(III)inamide + GTP = adenosylcob(III)inamide phosphate + GDP + H(+) [RHEA:15765]
Step 7 of 7: adenosylcobinamide-GDP ribazoletransferase (EC 2.7.8.26). Genes: cobS (AAW31_04060, A0A0F7KIY1)
  alpha-ribazole + adenosylcob(III)inamide-GDP = adenosylcob(III)alamin + GMP + H(+) [RHEA:16049]
  alpha-ribazole 5'-phosphate + adenosylcob(III)inamide-GDP = adenosylcob(III)alamin 5'-phosphate + GMP + H(+) [RHEA:23560]
Step 7 of 7: adenosylcobinamide-GDP ribazoletransferase (EC 2.7.8.26). Genes: cobS (SAMN05421863_100870, A0A1I4M4J8)
  alpha-ribazole 5'-phosphate + adenosylcob(III)inamide-GDP = adenosylcob(III)alamin 5'-phosphate + GMP + H(+) [RHEA:23560]
  alpha-ribazole + adenosylcob(III)inamide-GDP = adenosylcob(III)alamin + GMP + H(+) [RHEA:16049]

Sub-pathway: precorrin-2 from uroporphyrinogen III
Step 1 of 1: uroporphyrinogen-III C-methyltransferase (EC 2.1.1.107); precorrin-2 dehydrogenase (EC 1.3.1.76); sirohydrochlorin ferrochelatase (EC 4.99.1.4). Genes: cysG (AAW31_05755, A0A0F7KF33), cysG (SAMN05421863_101013, A0A1I4MGD4)
  uroporphyrinogen III + 2 S-adenosyl-L-methionine = precorrin-2 + 2 S-adenosyl-L-homocysteine + H(+) [RHEA:32459]
  precorrin-2 + NAD(+) = sirohydrochlorin + NADH + 2 H(+) [RHEA:15613]
  siroheme + 2 H(+) = sirohydrochlorin + Fe(2+) [RHEA:24360]

Not placed at a step:
Member: threonine-phosphate decarboxylase (EC 4.1.1.81). Genes: AAW31_04085 (A0A0F7KK35), SAMN05421863_100875 (A0A1I4M574)
  O-phospho-L-threonine + H(+) = (R)-1-aminopropan-2-yl phosphate + CO2 [RHEA:11492]
Other members. Genes: cobD (AAW31_04090, A0A0F7KA48), cobQ (AAW31_04080, A0A0F7KEC8), cobD (SAMN05421863_100876, A0A1I4M4N5), cobQ (SAMN05421863_100874, A0A1I4M4R5)
